Prephenate biosynthesis in Veillonella tobetsuensis

Class: Metabolic intermediate biosynthesis. Proteins placed by automatic annotation (unreviewed entries).

Sub-pathway: prephenate from chorismate
Step 1 of 1: chorismate mutase (EC 5.4.99.5); prephenate dehydratase (EC 4.2.1.51). Genes: pheA (PAGU1579_13520, A0A480B7L4)
  chorismate = prephenate [RHEA:13897]
  prephenate + H(+) = 3-phenylpyruvate + CO2 + H2O [RHEA:21648]
